EMBL GEMs Gracilibacillus ureilyticus CGMCC 1 7727: Central Metabolism
Organism: Gracilibacillus ureilyticus CGMCC 1 7727
3 reactions and 4 genes.
The model file names no subsystems; reactions are grouped by the subsystem or pathway that their identifiers have in BiGG, VMH, KEGG or MetaCyc, so a group may be only a fragment of its pathway.

- Butanoyl-CoA <=> Isobutyryl-CoA in the cytosol. Isobutyryl-CoA mutase (EC 5.4.99.13), no gene assigned.
- Myo-Inositol + NAD+ => H+ + NADH + 2-Inosose in the cytosol. Inositol 2-dehydrogenase (EC 1.1.1.18), encoded by WP_089739278.1 or WP_089740119.1 or WP_089741564.1.
- Acetoacetate + Succinyl-CoA => Acetoacetyl-CoA + Succinate in the cytosol. 3-oxoacid CoA-transferase (Succinyl-CoA: acetoacetate) (EC 2.8.3.5), encoded by WP_089739935.1.

Genes: WP_089739278.1, WP_089740119.1, WP_089741564.1, WP_089739935.1